Nucleotide Salvage Pathway in Myxococcus xanthus DK 1622
Subsystem of EMBL GEMs Myxococcus xanthus DK 1622, a genome-scale metabolic model of Myxococcus xanthus DK 1622. It holds 108 reactions and 63 genes.
The model file names no subsystems; reactions are grouped by the subsystem or pathway that their identifiers have in BiGG, VMH, KEGG or MetaCyc, so a group may be only a fragment of its pathway.

1. 2',3'-cyclic-nucleotide phosphodiesterase (UMP) (periplasm), EC 3.1.4.16
   2',3'-Cyclic UMP + H2O => 3'-UMP + H+  (periplasm)
   Genes: WP_011556208.1

2. 3'-nucleotidase (UMP) (periplasm), EC 3.1.3.6
   3'-UMP + H2O => Phosphate + Uridine  (periplasm)
   Genes: WP_011556208.1

3. 2',3'-cyclic-nucleotide phosphodiesterase (CMP) (periplasm), EC 3.1.4.16
   2',3'-Cyclic CMP + H2O => 3'-cmp + H+  (periplasm)
   Genes: WP_011556208.1

4. 3'-nucleotidase (CMP) (periplasm), EC 3.1.3.6
   3'-cmp + H2O => Cytidine + Phosphate  (periplasm)
   Genes: WP_011556208.1

5. 2',3'-cyclic-nucleotide phosphodiesterase (AMP) (periplasm), EC 3.1.4.16
   2',3'-Cyclic AMP + H2O => 3'-AMP + H+  (periplasm)
   Genes: WP_011556208.1

6. 3'-nucleotidase (AMP) (periplasm), EC 3.1.3.6
   3'-AMP + H2O => Adenosine + Phosphate  (periplasm)
   Genes: WP_011556208.1

7. 2',3'-cyclic-nucleotide phosphodiesterase (GMP) (periplasm), EC 3.1.4.16
   2',3'-Cyclic GMP + H2O => 3'-GMP + H+  (periplasm)
   Genes: WP_011556208.1

8. 3'-nucleotidase (GMP) (periplasm), EC 3.1.3.6
   3'-GMP + H2O => Guanosine + Phosphate  (periplasm)
   Genes: WP_011556208.1

9. Adenylate kinase, EC 2.7.4.3
   AMP + ATP <=> 2 ADP  (cytosol)
   Genes: MXAN_RS16095 [WP_011553356_1]

10. Adentylate kinase (GTP), EC 2.7.4.4
   AMP + GTP <=> ADP + GDP  (cytosol)
   Genes: MXAN_RS16095 [WP_011553356_1]

11. Adenylate cyclase, EC 4.6.1.1
   ATP => CAMP + Diphosphate  (cytosol)
   Genes: MXAN_RS04185 [WP_011550994_1] or MXAN_RS22570 [WP_011554641_1] or MXAN_RS29660 [WP_011556063_1] or MXAN_RS35785 [WP_026114268_1]

12. 3',5'-cyclic-nucleotide phosphodiesterase, EC 3.1.4.53
   CAMP + H2O => AMP + H+  (cytosol)
   Genes: MXAN_RS11725 [WP_020477617_1]

13. Ap4A synthetase, EC 2.7.7
   2 ATP + H+ => P1,P4-Bis(5'-adenosyl) tetraphosphate + Diphosphate  (cytosol)
   Genes: lysS [WP_011554718_1]

14. Ap4A hydrolase, EC 3.6.1.41
   P1,P4-Bis(5'-adenosyl) tetraphosphate + H2O => 2 ADP + 2 H+  (cytosol)
   Genes: WP_011550910.1 or MXAN_RS34685 [WP_011557082_1]

15. ATP amine hydrolysis (spontaneous), EC 3.5.4.18
   ATP + H+ + H2O => ITP + Ammonium  (cytosol)
   Genes: none (spontaneous)

16. Adentylate kinase (ITP)
   AMP + ITP <=> ADP + IDP  (cytosol)
   Genes: MXAN_RS16095 [WP_011553356_1]

17. Nucleoside-triphosphatase (ITP), EC 3.6.1.5
   H2O + ITP => H+ + IDP + Phosphate  (cytosol)
   Genes: rsgA [WP_011552349_1]

18. Nucleoside triphosphate pyrophosphorylase (itp), EC 3.6.1.8
   H2O + ITP => H+ + IMP + Diphosphate  (cytosol)
   Genes: rdgB [WP_011552095_1]

19. 5'-nucleotidase (IMP), EC 3.1.3.5
   H2O + IMP => Inosine + Phosphate  (cytosol)
   Genes: MXAN_RS25840 [WP_011555290_1] or MXAN_RS34330 [WP_011557010_1]

20. Purine-nucleoside phosphorylase (Inosine), EC 2.4.2.15
   Inosine + Phosphate <=> Hypoxanthine + Alpha-D-Ribose 1-phosphate  (cytosol)
   Genes: deoD [WP_011552381_1]

21. Hypoxanthine dehydrogenase, EC 1.17.1.4
   H2O + Hypoxanthine + NAD+ => H+ + NADH + Xanthine  (cytosol)
   Genes: MXAN_RS23470 [WP_011554816_1] or MXAN_RS29635 [WP_011556058_1]

22. Purine-nucleoside phosphorylase (Xanthosine), EC 2.4.2.1
   Phosphate + Xanthosine <=> Alpha-D-Ribose 1-phosphate + Xanthine  (cytosol)
   Genes: deoD [WP_011552381_1]

23. Purine-nucleoside phosphorylase (Adenosine), EC 2.4.2.1
   Adenosine + Phosphate <=> Adenine + Alpha-D-Ribose 1-phosphate  (cytosol)
   Genes: deoD [WP_011552381_1]

24. Adenine deaminase, EC 3.5.4.2
   Adenine + H+ + H2O => Hypoxanthine + Ammonium  (cytosol)
   Genes: MXAN_RS11470 [WP_011552448_1]

25. Hypoxanthine phosphoribosyltransferase (Hypoxanthine), EC 2.4.2.8
   Hypoxanthine + 5-Phospho-alpha-D-ribose 1-diphosphate => IMP + Diphosphate  (cytosol)
   Genes: MXAN_RS05160 [WP_011551195_1] or hpt [WP_011555045_1]

26. Purine-nucleoside phosphorylase (Deoxyinosine), EC 2.4.2.4
   Deoxyinosine + Phosphate <=> 2-Deoxy-D-ribose 1-phosphate + Hypoxanthine  (cytosol)
   Genes: deoD [WP_011552381_1]

27. Deoxyuridine phosphorylase, EC 2.4.2.4
   Deoxyuridine + Phosphate <=> 2-Deoxy-D-ribose 1-phosphate + Uracil  (cytosol)
   Genes: deoD [WP_011552381_1] or MXAN_RS27680 [WP_011555662_1]

28. Purine-nucleoside phosphorylase (Deoxyadenosine), EC 2.4.2.1
   Deoxyadenosine + Phosphate <=> 2-Deoxy-D-ribose 1-phosphate + Adenine  (cytosol)
   Genes: deoD [WP_011552381_1]

29. Purine-nucleoside phosphorylase (Deoxyguanosine), EC 2.4.2.4
   Deoxyguanosine + Phosphate <=> 2-Deoxy-D-ribose 1-phosphate + Guanine  (cytosol)
   Genes: deoD [WP_011552381_1]

30. Thymidine phosphorylase, EC 2.4.2.4
   Phosphate + Thymidine <=> 2-Deoxy-D-ribose 1-phosphate + Thymine  (cytosol)
   Genes: MXAN_RS27680 [WP_011555662_1]

31. Guanine deaminase, EC 3.5.4.3
   Guanine + H+ + H2O => Ammonium + Xanthine  (cytosol)
   Genes: MXAN_RS26295 [WP_011555383_1]

32. Xanthine phosphoribosyltransferase, EC 2.4.2.8
   5-Phospho-alpha-D-ribose 1-diphosphate + Xanthine => Diphosphate + Xanthosine 5'-phosphate  (cytosol)
   Genes: MXAN_RS05160 [WP_011551195_1]

33. 5'-nucleotidase (XMP), EC 3.1.3.5
   H2O + Xanthosine 5'-phosphate => Phosphate + Xanthosine  (cytosol)
   Genes: MXAN_RS25840 [WP_011555290_1] or WP_011556208.1 or MXAN_RS34330 [WP_011557010_1]

34. Guanine phosphoribosyltransferase, EC 2.4.2.8
   Guanine + 5-Phospho-alpha-D-ribose 1-diphosphate => GMP + Diphosphate  (cytosol)
   Genes: MXAN_RS05160 [WP_011551195_1] or hpt [WP_011555045_1] or MXAN_RS25975 [WP_011555317_1]

35. Guanylate kinase (GMP:ATP), EC 2.7.4.8
   ATP + GMP <=> ADP + GDP  (cytosol)
   Genes: gmk [WP_011554692_1]

36. 5'-nucleotidase (GMP), EC 3.1.3.5
   GMP + H2O => Guanosine + Phosphate  (cytosol)
   Genes: MXAN_RS25840 [WP_011555290_1] or WP_011556208.1

37. Purine-nucleoside phosphorylase (Guanosine), EC 2.4.2.15
   Guanosine + Phosphate <=> Guanine + Alpha-D-Ribose 1-phosphate  (cytosol)
   Genes: deoD [WP_011552381_1]

38. Pyrimidine-nucleoside phosphorylase (uracil), EC 2.4.2.3
   Phosphate + Uridine <=> Alpha-D-Ribose 1-phosphate + Uracil  (cytosol)
   Genes: MXAN_RS27680 [WP_011555662_1]

39. Uracil phosphoribosyltransferase, EC 2.4.2.9
   5-Phospho-alpha-D-ribose 1-diphosphate + Uracil => Diphosphate + UMP  (cytosol)
   Genes: upp [WP_011550271_1] or MXAN_RS24635 [WP_011555046_1]

40. 5'-nucleotidase (UMP), EC 3.1.3.5
   H2O + UMP => Phosphate + Uridine  (cytosol)
   Genes: MXAN_RS13980 [WP_011552947_1] or MXAN_RS25840 [WP_011555290_1] or WP_011556208.1 or MXAN_RS34330 [WP_011557010_1]

41. Uridine kinase  ATPUridine, EC 2.7.1.48
   ATP + Uridine => ADP + H+ + UMP  (cytosol)
   Genes: udk [WP_011554162_1]

42. UMP kinase, EC 2.7.4.4
   ATP + UMP <=> ADP + UDP  (cytosol)
   Genes: cmk [WP_011554045_1] or pyrH [WP_011555307_1]

43. Uridine kinase (GTP:Uridine), EC 2.7.1.48
   GTP + Uridine => GDP + H+ + UMP  (cytosol)
   Genes: udk [WP_011554162_1]

44. Adenine phosphoribosyltransferase, EC 2.4.2.8
   Adenine + 5-Phospho-alpha-D-ribose 1-diphosphate => AMP + Diphosphate  (cytosol)
   Genes: MXAN_RS25975 [WP_011555317_1]

45. Cytosine deaminase, EC 3.5.4.1
   Cytosine + H+ + H2O => Ammonium + Uracil  (cytosol)
   Genes: tadA [WP_011552033_1] or WP_011555382.1

46. Cytidylate kinase (CMP), EC 2.7.4.25
   ATP + CMP <=> ADP + CDP  (cytosol)
   Genes: cmk [WP_011554045_1]

47. Nucleoside-diphosphate kinase (ATP:CDP), EC 2.7.4.6
   ATP + CDP <=> ADP + CTP  (cytosol)
   Genes: ndk [WP_011553572_1]

48. Nucleoside-triphosphatase (CTP), EC 3.6.1.5
   CTP + H2O => CDP + H+ + Phosphate  (cytosol)
   Genes: rsgA [WP_011552349_1]

49. Pyruvate kinase(4), EC 2.7.1.40
   CDP + H+ + Phosphoenolpyruvate => CTP + Pyruvate  (cytosol)
   Genes: pyk [WP_011553544_1]

50. Nucleoside triphosphate pyrophosphorylase (ctp), EC 3.6.1.8
   CTP + H2O => CMP + H+ + Diphosphate  (cytosol)
   Genes: MXAN_RS18285 [WP_011553782_1] or mazG [WP_011554728_1]

51. Ribonucleoside triphosphate reductase  CTP, EC 1.17.4.2
   CTP + Reduced thioredoxin => DCTP + H2O + Oxidized thioredoxin  (cytosol)
   Genes: MXAN_RS09275 [WP_020478548_1]

52. Nucleoside-diphosphate kinase (ATP:dCDP), EC 2.7.4.6
   ATP + DCDP <=> ADP + DCTP  (cytosol)
   Genes: ndk [WP_011553572_1]

53. Nucleoside triphosphate pyrophosphorylase (dctp), EC 3.6.1.65
   DCTP + H2O => DCMP + H+ + Diphosphate  (cytosol)
   Genes: MXAN_RS18285 [WP_011553782_1] or mazG [WP_011554728_1]

54. Cytidylate kinase (dCMP), EC 2.7.4.25
   ATP + DCMP <=> ADP + DCDP  (cytosol)
   Genes: cmk [WP_011554045_1]

55. 5'-nucleotidase (dCMP), EC 3.1.3.89
   DCMP + H2O => Deoxycytidine + Phosphate  (cytosol)
   Genes: WP_011556208.1 or MXAN_RS34330 [WP_011557010_1]

56. Deoxycytidine deaminase, EC 3.5.4.5
   Deoxycytidine + H+ + H2O => Deoxyuridine + Ammonium  (cytosol)
   Genes: MXAN_RS27660 [WP_011555658_1]

57. Deoxyuridine kinase (ATP:Deoxyuridine), EC 2.7.1.21
   ATP + Deoxyuridine => ADP + DUMP + H+  (cytosol)
   Genes: MXAN_RS24640 [WP_011555047_1]

58. 5'-nucleotidase (dUMP), EC 3.1.3.89
   DUMP + H2O => Deoxyuridine + Phosphate  (cytosol)
   Genes: MXAN_RS13980 [WP_011552947_1] or WP_011556208.1 or MXAN_RS34330 [WP_011557010_1]

59. Thymidylate synthase, EC 2.1.1.45
   DUMP + 5,10-Methylenetetrahydrofolate => 7,8-Dihydrofolate + DTMP  (cytosol)
   Genes: MXAN_RS28820 [WP_026114252_1]

60. DTMP kinase, EC 2.7.4.9
   ATP + DTMP <=> ADP + DTDP  (cytosol)
   Genes: tmk [WP_011552652_1] or tmk [WP_011553445_1]

61. Nucleoside-diphosphate kinase (ATP:dTDP), EC 2.7.4.6
   ATP + DTDP <=> ADP + DTTP  (cytosol)
   Genes: ndk [WP_011553572_1]

62. Nucleoside triphosphate pyrophosphorylase (dttp), EC 3.6.1.19
   DTTP + H2O => DTMP + H+ + Diphosphate  (cytosol)
   Genes: mazG [WP_011554728_1]

63. 5'-nucleotidase (dTMP), EC 3.1.3.89
   DTMP + H2O => Phosphate + Thymidine  (cytosol)
   Genes: MXAN_RS13980 [WP_011552947_1] or WP_011556208.1 or MXAN_RS34330 [WP_011557010_1]

64. Thymidine kinase (ATP:thymidine), EC 2.7.1.21
   ATP + Thymidine => ADP + DTMP + H+  (cytosol)
   Genes: MXAN_RS24640 [WP_011555047_1]

65. Uridylate kinase (dUMP), EC 2.7.4.9
   ATP + DUMP <=> ADP + DUDP  (cytosol)
   Genes: tmk [WP_011553445_1]

66. Nucleoside-diphosphate kinase (ATP:dUDP), EC 2.7.4.6
   ATP + DUDP <=> ADP + DUTP  (cytosol)
   Genes: ndk [WP_011553572_1]

67. DUTP diphosphatase, EC 3.6.1.23
   DUTP + H2O => DUMP + H+ + Diphosphate  (cytosol)
   Genes: dut [WP_011552160_1]

68. Ribonucleoside-diphosphate reductase (CDP), EC 1.17.4.1
   CDP + Reduced thioredoxin => DCDP + H2O + Oxidized thioredoxin  (cytosol)
   Genes: trxA [WP_011552332_1] or MXAN_RS14180 [WP_011552985_1] or trxA [WP_011556399_1] or (MXAN_RS24565 [WP_020478702_1] and MXAN_RS24570 [WP_026114031_1]) or (MXAN_RS09275 [WP_020478548_1] and MXAN_RS24565 [WP_020478702_1] and MXAN_RS24570 [WP_026114031_1])

69. Diguanylate cyclase
   2 GTP => 2 Diphosphate + Cyclic diguanosine monophosphate  (cytosol)
   Genes: WP_011551052.1 or WP_011552600.1 or MXAN_RS12785 [WP_011552713_1] or MXAN_RS13000 [WP_011552752_1] or MXAN_RS14515 [WP_011553053_1] or MXAN_RS19590 [WP_011554038_1] or MXAN_RS21675 [WP_011554461_1] or MXAN_RS22525 [WP_011554632_1] or MXAN_RS28075 [WP_011555742_1] or MXAN_RS11725 [WP_020477617_1]

70. GTP amine hydrolysis (spontaneous)
   GTP + H+ + H2O => Ammonium + XTP  (cytosol)
   Genes: none (spontaneous)

71. Nucleoside triphosphate pyrophosphorylase (xtp), EC 3.6.1.66
   H2O + XTP => H+ + Diphosphate + Xanthosine 5'-phosphate  (cytosol)
   Genes: rdgB [WP_011552095_1]

72. Linear diguanylate phosphodiesterase
   H2O + 5-Phosphoguanylyl(3->5)guanosine => 2 GMP + H+  (cytosol)

73. Nucleoside-diphosphate kinase (ATP:GDP), EC 2.7.4.6
   ATP + GDP <=> ADP + GTP  (cytosol)
   Genes: ndk [WP_011553572_1]

74. Nucleoside-diphosphate kinase (ATP:UDP), EC 2.7.4.6
   ATP + UDP <=> ADP + UTP  (cytosol)
   Genes: ndk [WP_011553572_1]

75. Nucleoside triphosphate pyrophosphorylase (utp), EC 3.6.1.8
   H2O + UTP => H+ + Diphosphate + UMP  (cytosol)
   Genes: mazG [WP_011554728_1]

76. Ribonucleoside triphosphate reductase  UTP, EC 1.17.4.2
   Reduced thioredoxin + UTP => DUTP + H2O + Oxidized thioredoxin  (cytosol)
   Genes: MXAN_RS09275 [WP_020478548_1]

77. Nicotinate-nucleotide adenylyltransferase, EC 2.7.7.18
   ATP + H+ + Nicotinate D-ribonucleotide <=> Deamino-NAD+ + Diphosphate  (cytosol)
   Genes: nadD [WP_011554188_1]

78. 5'-nucleotidase (UMP), EC 3.1.3.5
   H2O + UMP => Phosphate + Uridine  (periplasm)
   Genes: MXAN_RS20925 [WP_011554316_1]

79. 5'-nucleotidase (CMP), EC 3.1.3.91
   CMP + H2O => Cytidine + Phosphate  (cytosol)
   Genes: MXAN_RS25840 [WP_011555290_1] or WP_011556208.1 or MXAN_RS34330 [WP_011557010_1]

80. Cytidine deaminase, EC 3.5.4.5
   Cytidine + H+ + H2O => Ammonium + Uridine  (cytosol)
   Genes: MXAN_RS27660 [WP_011555658_1]

81. ATP:cytidine 5'-phosphotransferase, EC 2.7.1.48
   ATP + Cytidine => ADP + CMP + H+  (cytosol)
   Genes: udk [WP_011554162_1]

82. Cytidine kinase (GTP), EC 2.7.1.48
   Cytidine + GTP => CMP + GDP + H+  (cytosol)
   Genes: udk [WP_011554162_1]

83. 5'-nucleotidase (AMP), EC 3.1.3.5
   AMP + H2O => Adenosine + Phosphate  (cytosol)
   Genes: MXAN_RS25840 [WP_011555290_1] or WP_011556208.1 or MXAN_RS34330 [WP_011557010_1]

84. Adenosine deaminase, EC 3.5.4.4
   Adenosine + H+ + H2O => Inosine + Ammonium  (cytosol)
   Genes: MXAN_RS14675 [WP_011553085_1] or add [WP_020477737_1]

85. Adenosine kinase, EC 2.7.1.74
   Adenosine + ATP => ADP + AMP + H+  (cytosol)
   Genes: MXAN_RS16095 [WP_011553356_1] or MXAN_RS16150 [WP_011553366_1] or MXAN_RS18045 [WP_011553737_1]

86. Nucleoside-triphosphatase (GTP), EC 3.6.5.6
   GTP + H2O => GDP + H+ + Phosphate  (cytosol)
   Genes: rsgA [WP_011552349_1]

87. Nucleoside triphosphate pyrophosphorylase (gtp), EC 3.6.1.8
   GTP + H2O => GMP + H+ + Diphosphate  (cytosol)
   Genes: mazG [WP_011554728_1]

88. Nucleoside triphosphate pyrophosphorylase (atp), EC 3.6.1.8
   ATP + H2O => AMP + H+ + Diphosphate  (cytosol)
   Genes: mazG [WP_011554728_1]

89. Pyruvate kinase(2), EC 2.7.1.40
   H+ + Phosphoenolpyruvate + UDP => Pyruvate + UTP  (cytosol)
   Genes: pyk [WP_011553544_1]

90. Pyruvate kinase(3), EC 2.7.1.40
   GDP + H+ + Phosphoenolpyruvate => GTP + Pyruvate  (cytosol)
   Genes: pyk [WP_011553544_1]

91. Ribonucleoside-diphosphate reductase (ADP), EC 1.17.4.1
   ADP + Reduced thioredoxin => DADP + H2O + Oxidized thioredoxin  (cytosol)
   Genes: trxA [WP_011552332_1] or MXAN_RS14180 [WP_011552985_1] or trxA [WP_011556399_1] or (MXAN_RS24565 [WP_020478702_1] and MXAN_RS24570 [WP_026114031_1]) or (MXAN_RS09275 [WP_020478548_1] and MXAN_RS24565 [WP_020478702_1] and MXAN_RS24570 [WP_026114031_1])

92. Deoxyadenylate kinase, EC 2.7.4.3
   ATP + DAMP <=> ADP + DADP  (cytosol)
   Genes: MXAN_RS16095 [WP_011553356_1] or pcnB [WP_020477634_1]

93. Nucleoside-diphosphate kinase (ATP:dADP), EC 2.7.4.6
   ATP + DADP <=> ADP + DATP  (cytosol)
   Genes: ndk [WP_011553572_1]

94. DATP amine hydrolysis (spontaneous)
   DATP + H+ + H2O => DITP + Ammonium  (cytosol)
   Genes: none (spontaneous)

95. Nucleoside triphosphate pyrophosphorylase (ditp), EC 3.6.1.66
   DITP + H2O => DIMP + H+ + Diphosphate  (cytosol)
   Genes: rdgB [WP_011552095_1]

96. 5'-nucleotidase (dIMP)
   DIMP + H2O => Deoxyinosine + Phosphate  (cytosol)

97. Nucleoside triphosphate pyrophosphorylase (datp), EC 3.6.1.19
   DATP + H2O => DAMP + H+ + Diphosphate  (cytosol)
   Genes: mazG [WP_011554728_1]

98. 5'-nucleotidase (dAMP), EC 3.1.3.89
   DAMP + H2O => Deoxyadenosine + Phosphate  (cytosol)
   Genes: WP_011556208.1 or MXAN_RS34330 [WP_011557010_1]

99. Deoxyadenosine deaminase, EC 3.5.4.4
   Deoxyadenosine + H+ + H2O => Deoxyinosine + Ammonium  (cytosol)
   Genes: MXAN_RS14675 [WP_011553085_1] or add [WP_020477737_1]

100. Ribonucleoside-diphosphate reductase (GDP), EC 1.17.4.1
   GDP + Reduced thioredoxin => DGDP + H2O + Oxidized thioredoxin  (cytosol)
   Genes: trxA [WP_011552332_1] or MXAN_RS14180 [WP_011552985_1] or trxA [WP_011556399_1] or (MXAN_RS24565 [WP_020478702_1] and MXAN_RS24570 [WP_026114031_1]) or (MXAN_RS09275 [WP_020478548_1] and MXAN_RS24565 [WP_020478702_1] and MXAN_RS24570 [WP_026114031_1])

101. Deoxyguanylate kinase (dGMP:ATP), EC 2.7.4.8
   ATP + DGMP <=> ADP + DGDP  (cytosol)
   Genes: gmk [WP_011554692_1]

102. Nucleoside-diphosphate kinase (ATP:dGDP), EC 2.7.4.6
   ATP + DGDP <=> ADP + DGTP  (cytosol)
   Genes: ndk [WP_011553572_1]

103. Nucleoside triphosphate pyrophosphorylase (dgtp), EC 3.6.1.19
   DGTP + H2O => DGMP + H+ + Diphosphate  (cytosol)
   Genes: mazG [WP_011554728_1]

104. 5'-nucleotidase (dGMP), EC 3.1.3.89
   DGMP + H2O => Deoxyguanosine + Phosphate  (cytosol)
   Genes: WP_011556208.1 or MXAN_RS34330 [WP_011557010_1]

105. Nucleoside triphosphate tripolyhydrolase, EC 3.1.5.1
   DGTP + H2O => Deoxyguanosine + Inorganic triphosphate  (cytosol)
   Genes: dgt [WP_011555134_1]

106. Ribonucleoside-diphosphate reductase (UDP), EC 1.17.4.1
   Reduced thioredoxin + UDP => DUDP + H2O + Oxidized thioredoxin  (cytosol)
   Genes: trxA [WP_011552332_1] or MXAN_RS14180 [WP_011552985_1] or trxA [WP_011556399_1] or (MXAN_RS24565 [WP_020478702_1] and MXAN_RS24570 [WP_026114031_1]) or (MXAN_RS09275 [WP_020478548_1] and MXAN_RS24565 [WP_020478702_1] and MXAN_RS24570 [WP_026114031_1])

107. Ribonucleoside triphosphate reductase  ATP, EC 1.17.4.2
   ATP + Reduced thioredoxin => DATP + H2O + Oxidized thioredoxin  (cytosol)
   Genes: MXAN_RS09275 [WP_020478548_1]

108. Ribonucleoside triphosphate reductase  GTP, EC 1.17.4.2
   GTP + Reduced thioredoxin => DGTP + H2O + Oxidized thioredoxin  (cytosol)
   Genes: MXAN_RS09275 [WP_020478548_1]